Vitamins and Cofactor Biosynthesis in Cyclobacterium marinum DSM 745
Subsystem of EMBL GEMs Cyclobacterium marinum DSM 745, a genome-scale metabolic model of Cyclobacterium marinum DSM 745. It holds 3 reactions and 3 genes.
The model file names no subsystems; reactions are grouped by the subsystem or pathway that their identifiers have in BiGG, VMH, KEGG or MetaCyc, so a group may be only a fragment of its pathway.

reaction | equation | compartment | EC | gene rule | PMID
Acyl Carrier Protein Synthase | CoA + H2O → 2 H+ + Pantetheine 4'-phosphate + Adenosine 3',5'-bisphosphate | cytosol | 3.6.1.- | WP_014021077.1 | -
Oxygen Independent coproporphyrinogen-III oxidase | 2 S-Adenosyl-L-methionine + Coproporphyrinogen III + 2 NADPH + 2 Ferredoxin (oxidized form 4:2) → 2 CO2 + 2 5'-Deoxyadenosine + 2 H+ + 2 L-Methionine + 2 NADP+ + Protoporphyrinogen IX + 2 Ferredoxin (reduced form 4:2) | cytosol | - | WP_014019224.1 | -
Phosphopantothenate-cysteine ligase | D-4'-Phosphopantothenate + CTP + L-Cysteine → N-((R)-4-Phosphopantothenoyl)-L-cysteine + CDP + H+ + Phosphate | cytosol | 6.3.2.5 | WP_014020422.1 | -

Genes: WP_014021077.1, WP_014019224.1, WP_014020422.1